Organism: Achromobacter dolens. Proteins placed by automatic annotation (unreviewed entries).

Sub-pathway: 7,8-dihydroneopterin triphosphate from GTP
Step 1 of 1: GTP cyclohydrolase I (EC 3.5.4.16). Genes: folE (LMG26841_04539, A0A6S7E9R5), folE2 (LMG26841_05364, A0A6S7EPE2)
  GTP + H2O = 7,8-dihydroneopterin 3'-triphosphate + formate + H(+) [RHEA:17473]

Pathway: 7,8-dihydroneopterin triphosphate biosynthesis (cofactor biosynthesis) in Achromobacter dolens.
